Pathway: Pantothenate and CoA biosynthesis - Streptomonospora nanhaiensis
KEGG pathway snah00770
Organism: Streptomonospora nanhaiensis (Prokaryotes > Bacteria > Actinomycetota > Streptomonospora)
The steps and any description are KEGG's general ones. This genome's genes are matched to them by orthology.
Class: Metabolism > Metabolism of cofactors and vitamins

[Pantothenate biosynthesis, valine/L-aspartate => pantothenate (module M00119, complete in this genome)]
1. L-Valine <=> 3-Methyl-2-oxobutanoic acid. L-Valine + 2-Oxoglutarate <=> 3-Methyl-2-oxobutanoic acid + L-Glutamate (R01214, EC 2.6.1.42). Catalysed by branched-chain amino acid aminotransferase: OUQ99_07850, OUQ99_26470.
2. 3-Methyl-2-oxobutanoic acid => 2-Dehydropantoate. 5,10-Methylenetetrahydrofolate + 3-Methyl-2-oxobutanoic acid + H2O <=> Tetrahydrofolate + 2-Dehydropantoate (R01226, EC 2.1.2.11). Catalysed by 3-methyl-2-oxobutanoate hydroxymethyltransferase: panB (OUQ99_08235).
3. 2-Dehydropantoate <=> (R)-Pantoate. (R)-Pantoate + NADP+ <=> 2-Dehydropantoate + NADPH + H+ (R02472, EC 1.1.1.169). Catalysed by 2-dehydropantoate 2-reductase: OUQ99_03635, OUQ99_13400, OUQ99_18590.
4. New starting compound: L-Aspartate => beta-Alanine. L-Aspartate <=> beta-Alanine + CO2 (R00489, EC 4.1.1.11). Catalysed by aspartate 1-decarboxylase: OUQ99_19965.
5. (R)-Pantoate + beta-Alanine => Pantothenate. ATP + (R)-Pantoate + beta-Alanine <=> AMP + Diphosphate + Pantothenate (R02473, EC 6.3.2.1). Catalysed by pantoate--beta-alanine ligase: panC (OUQ99_28545).

[Coenzyme A biosynthesis, pantothenate => CoA (module M00120, complete in this genome)]
1. Pantothenate => D-4'-Phosphopantothenate. ATP + Pantothenate <=> ADP + D-4'-Phosphopantothenate (R03018, EC 2.7.1.33). Catalysed by type I pantothenate kinase: coaA (OUQ99_03495); type III pantothenate kinase: OUQ99_28535.
2. D-4'-Phosphopantothenate => (R)-4'-Phosphopantothenoyl-L-cysteine. CTP + D-4'-Phosphopantothenate + L-Cysteine <=> CMP + Diphosphate + (R)-4'-Phosphopantothenoyl-L-cysteine (R04231, EC 6.3.2.5). Catalysed by phosphopantothenoylcysteine decarboxylase / phosphopantothenate---cysteine ligase: coaBC (OUQ99_08725).
3. (R)-4'-Phosphopantothenoyl-L-cysteine => Pantetheine 4'-phosphate. (R)-4'-Phosphopantothenoyl-L-cysteine <=> Pantetheine 4'-phosphate + CO2 (R03269, EC 4.1.1.36). Catalysed by phosphopantothenoylcysteine decarboxylase / phosphopantothenate---cysteine ligase: coaBC.
4. Pantetheine 4'-phosphate <=> Dephospho-CoA. ATP + Pantetheine 4'-phosphate <=> Diphosphate + Dephospho-CoA (R03035, EC 2.7.7.3). Catalysed by pantetheine-phosphate adenylyltransferase: coaD (OUQ99_26300).
5. Dephospho-CoA => CoA. ATP + Dephospho-CoA <=> ADP + CoA (R00130, EC 2.7.1.24). Catalysed by dephospho-CoA kinase: coaE (OUQ99_22265).

[Further reactions]
  3-Aminopropanal => beta-Alanine. 3-Aminopropanal + NAD+ + H2O <=> beta-Alanine + NADH + H+ (R00904, EC 1.2.1.3). Catalysed by aldehyde dehydrogenase (NAD+): OUQ99_06785, OUQ99_08025, OUQ99_15795.
  Pyruvate => (S)-2-Acetolactate. (S)-2-Acetolactate + CO2 <=> 2 Pyruvate (R00226, EC 2.2.1.6). Catalysed by acetolactate synthase I/II/III large subunit: OUQ99_15975, OUQ99_21505, OUQ99_22615; acetolactate synthase I/III small subunit: ilvN (OUQ99_26510).
  (S)-2-Acetolactate => (R)-2,3-Dihydroxy-3-methylbutanoate. (R)-2,3-Dihydroxy-3-methylbutanoate + NADP+ <=> (S)-2-Acetolactate + NADPH + H+ (R04439, EC 1.1.1.86). Catalysed by ketol-acid reductoisomerase: ilvC (OUQ99_26505).
  (R)-2,3-Dihydroxy-3-methylbutanoate => 3-Methyl-2-oxobutanoic acid. (R)-2,3-Dihydroxy-3-methylbutanoate <=> 3-Methyl-2-oxobutanoic acid + H2O (R04441, EC 4.2.1.9). Catalysed by dihydroxy-acid dehydratase: ilvD (OUQ99_06745).
  5,6-Dihydrouracil => 3-Ureidopropionate. 5,6-Dihydrouracil + H2O <=> 3-Ureidopropionate (R02269, EC 3.5.2.2). Catalysed by dihydropyrimidinase: hydA (OUQ99_27390).
  3-Ureidopropionate => beta-Alanine. 3-Ureidopropionate + H2O <=> beta-Alanine + CO2 + Ammonia (R00905, EC 3.5.1.6). Catalysed by beta-ureidopropionase: OUQ99_27385; beta-ureidopropionase / N-carbamoyl-L-amino-acid hydrolase: OUQ99_09175, OUQ99_21500.
  Pantetheine => Pantetheine 4'-phosphate. ATP + Pantetheine <=> ADP + Pantetheine 4'-phosphate (R02971, EC 2.7.1.33). Catalysed by type I pantothenate kinase: coaA; type III pantothenate kinase: OUQ99_28535.
  N-((R)-Pantothenoyl)-L-cysteine => (R)-4'-Phosphopantothenoyl-L-cysteine. ATP + N-((R)-Pantothenoyl)-L-cysteine <=> ADP + (R)-4'-Phosphopantothenoyl-L-cysteine (R04391, EC 2.7.1.33). Catalysed by type I pantothenate kinase: coaA; type III pantothenate kinase: OUQ99_28535.

[Modules complete in this genome]
  Valine/isoleucine biosynthesis, pyruvate => valine / 2-oxobutanoate => isoleucine (M00019)
  Pantothenate biosynthesis, valine/L-aspartate => pantothenate (M00119)
  Coenzyme A biosynthesis, pantothenate => CoA (M00120)
